Organism: Temperatibacter marinus NBRC 110045, genome GCF_031598375.1 (Alphaproteobacteria); 32 of 33 orthologous groups of one pathway present.

- RplA, Ribosomal protein L1 (COG0081): QGN29_RS00290 (WP_310798642.1, 231 aa)
- RplB, Ribosomal protein L2 (COG0090): QGN29_RS00220 (WP_310798629.1, 278 aa)
- RplD, Ribosomal protein L4 (COG0088): QGN29_RS00230 (WP_310798631.1, 206 aa)
- RplE, Ribosomal protein L5 (COG0094): QGN29_RS00175 (WP_310798621.1, 183 aa)
- RplF, Ribosomal protein L6P/L9E (COG0097): QGN29_RS00160 (WP_310798618.1, 177 aa)
- RplI, Ribosomal protein L9 (COG0359): QGN29_RS12425 (WP_310798191.1, 206 aa)
- RplJ, Ribosomal protein L10 (COG0244): QGN29_RS00280 (WP_310798640.1, 171 aa)
- RplK, Ribosomal protein L11 (COG0080): QGN29_RS00295 (WP_310798643.1, 142 aa)
- RplL, Ribosomal protein L7/L12 (COG0222): QGN29_RS00275 (WP_310798639.1, 124 aa)
- RplM, Ribosomal protein L13 (COG0102): QGN29_RS11610 (WP_310798032.1, 152 aa)
- RplN, Ribosomal protein L14 (COG0093): QGN29_RS00185 (WP_310798623.1, 122 aa)
- RplO, Ribosomal protein L15 (COG0200): QGN29_RS00140 (WP_310798614.1, 151 aa)
- RplP, Ribosomal protein L16/L10AE (COG0197): QGN29_RS00200 (WP_310798626.1, 136 aa)
- RplQ, Ribosomal protein L17 (COG0203): QGN29_RS00110 (WP_310798609.1, 139 aa)
- RplR, Ribosomal protein L18 (COG0256): QGN29_RS00155 (WP_310798617.1, 118 aa)
- RplS, Ribosomal protein L19 (COG0335): QGN29_RS09740 (WP_310797661.1, 119 aa)
- RplT, Ribosomal protein L20 (COG0292): QGN29_RS04935 (WP_310799574.1, 120 aa)
- RplU, Ribosomal protein L21 (COG0261): QGN29_RS07760 (WP_310797281.1, 103 aa)
- RplV, Ribosomal protein L22 (COG0091): QGN29_RS00210 (WP_310800036.1, 105 aa)
- RplW, Ribosomal protein L23 (COG0089): QGN29_RS00225 (WP_310798630.1, 98 aa)
- RplX, Ribosomal protein L24 (COG0198): QGN29_RS00180 (WP_310798622.1, 104 aa)
- RplY, Ribosomal protein L25 (general stress protein Ctc) (COG1825): QGN29_RS01755 (WP_310798938.1, 216 aa)
- RpmA, Ribosomal protein L27 (COG0211): QGN29_RS07755 (WP_310797280.1, 90 aa)
- RpmB, Ribosomal protein L28 (COG0227): QGN29_RS04745 (WP_310799535.1, 97 aa)
- RpmC, Ribosomal protein L29 (COG0255): QGN29_RS00195 (WP_310798625.1, 63 aa)
- RpmD, Ribosomal protein L30/L7E (COG1841): QGN29_RS00145 (WP_310798615.1, 61 aa)
- RpmE, Ribosomal protein L31 (COG0254): QGN29_RS09925 (WP_310797698.1, 74 aa)
- RpmF, Ribosomal protein L32 (COG0333): QGN29_RS08695 (WP_310797464.1, 61 aa)
- RpmG, Ribosomal protein L33 (COG0267): QGN29_RS13015 (WP_310798302.1, 55 aa)
- RpmH, Ribosomal protein L34 (COG0230): QGN29_RS06925 (WP_310799969.1, 44 aa)
- RpmI, Ribosomal protein L35 (COG0291): QGN29_RS04930 (WP_310799572.1, 65 aa)
- RpmJ, Ribosomal protein L36 (COG0257): QGN29_RS09815 (WP_310797676.1, 41 aa)
Not found in this genome: RplC (COG0087)

Pathway or system: Ribosome 50S subunit.
